Organism: Psilopogon haemacephalus. Proteins placed by automatic annotation (unreviewed entries).

Member: glycine hydroxymethyltransferase (EC 2.1.2.1). Genes: Shmt1 (PSIHAE_R03737, A0A7K9BXQ0)
  (6R)-5,10-methylene-5,6,7,8-tetrahydrofolate + glycine + H2O = (6S)-5,6,7,8-tetrahydrofolate + L-serine [RHEA:15481]
Member: methylenetetrahydrofolate reductase (NADPH) (EC 1.5.1.53); methylenetetrahydrofolate reductase [NAD(P)H] (EC 1.5.1.20). Genes: Mthfr (PSIHAE_R11872, A0A7K9BZ65)
  (6S)-5-methyl-5,6,7,8-tetrahydrofolate + NADP(+) = (6R)-5,10-methylene-5,6,7,8-tetrahydrofolate + NADPH + H(+) [RHEA:19817]
Member: methenyltetrahydrofolate cyclohydrolase (EC 3.5.4.9); formate--tetrahydrofolate ligase (EC 6.3.4.3). Genes: Mthfd1 (PSIHAE_R00389, A0A7K9BZ79)
  (6R)-5,10-methenyltetrahydrofolate + H2O = (6R)-10-formyltetrahydrofolate + H(+) [RHEA:23700]
  (6S)-5,6,7,8-tetrahydrofolate + formate + ATP = (6R)-10-formyltetrahydrofolate + ADP + phosphate [RHEA:20221]
Other members. Genes: Mthfd1l (PSIHAE_R06566, A0A7K9C6Y0), Shmt2 (PSIHAE_R04204, A0A7K9CIK8)

Pathway: tetrahydrofolate interconversion (one-carbon metabolism) in Psilopogon haemacephalus.
